Polyprenyl Metabolism in Corynebacterium lubricantis DSM 45231
Subsystem of EMBL GEMs Corynebacterium lubricantis DSM 45231, a genome-scale metabolic model of Corynebacterium lubricantis DSM 45231. It holds 4 reactions and 1 gene.
The model file names no subsystems; reactions are grouped by the subsystem or pathway that their identifiers have in BiGG, VMH, KEGG or MetaCyc, so a group may be only a fragment of its pathway.

reaction | equation | compartment | EC | gene rule | PMID
DCPDPS | Farnesyl diphosphate + 7 Isopentenyl diphosphate → 7 Diphosphate + (E,E,E,E,E,E,E,Z,Z) Decaprenyl diphosphate | cytosol | - | - | -
UDPDPS2 | Isopentenyl diphosphate + (E,E,E,E,E,E,E,Z,Z) Decaprenyl diphosphate → Diphosphate + Undecaprenyl diphosphate | cytosol | - | WP_018296047.1 | -
Decaprenyl synthase | Farnesyl diphosphate + 7 Isopentenyl diphosphate → 7 Diphosphate + All trans Decaprenyl diphosphate | cytosol | 2.5.1.91 | - | -
Undecaprenyl-diphosphate synthase | Isopentenyl diphosphate + All trans Decaprenyl diphosphate → Diphosphate + Undecaprenyl diphosphate | cytosol | - | WP_018296047.1 | -